CTP biosynthesis via de novo pathway in Thermodesulforhabdus norvegica

Class: Pyrimidine metabolism. Proteins placed by automatic annotation (unreviewed entries).

Sub-pathway: UDP from UMP (UMPK route)
Step 1 of 1: UMP kinase (EC 2.7.4.22). Genes: pyrH (SAMN05660836_00113, A0A1I4QM65)
  UMP + ATP = UDP + ADP [RHEA:24400]

Sub-pathway: CTP from UDP
Step 2 of 2: CTP synthase (glutamine hydrolyzing) (EC 6.3.4.2). Genes: pyrG (SAMN05660836_02307, A0A1I4VJ02)
  UTP + L-glutamine + ATP + H2O = CTP + L-glutamate + ADP + phosphate + 2 H(+) [RHEA:26426]
  L-glutamine + H2O = L-glutamate + NH4(+) [RHEA:15889]
  UTP + NH4(+) + ATP = CTP + ADP + phosphate + 2 H(+) [RHEA:16597]
